MapMan bin: Protein modification > targeting peptide maturation > plastid > plastidic signal peptidase (PLSP/TPP)
Species: Chenopodium quinoa
Database: MapMan bin assignment (PLAZA 5.0)
Identifier: 18.11.3.4
Parent bin: Protein modification > targeting peptide maturation > plastid

Genes assigned to this bin (4):
- LOC110686423 (thylakoidal processing peptidase 1, chloroplastic-like)
- AUR62021480
- LOC110690126 (probable thylakoidal processing peptidase 2, chloroplastic)
- AUR62010971
